EMBL GEMs Starkeya novella DSM 506: Nitrogen metabolism
Organism: Starkeya novella DSM 506
9 reactions and 9 genes.
The model file names no subsystems; reactions are grouped by the subsystem or pathway that their identifiers have in BiGG, VMH, KEGG or MetaCyc, so a group may be only a fragment of its pathway.

- Allantoin + H2O -> Allantoate + H+ in the cytosol. Allantoinase (EC 3.5.2.5), encoded by WP_013167777.1.
- ATP + CO2 + Ammonium <-> ADP + Carbamoyl phosphate + 2 H+ in the cytosol. Carbamate kinase (EC 2.7.2.2), encoded by WP_013168973.1.
- Ubiquinol-8 [cytosol] + Nitrate [periplasm] -> Ubiquinone-8 [cytosol] + H2O [periplasm] + Nitrite [periplasm]. Nitrate reductase (Ubiquinol-8), encoded by WP_013165981.1 and WP_013165982.1 and WP_013165983.1.
- Menaquinol 8 [cytosol] + Nitrate [periplasm] -> Menaquinone 8 [cytosol] + H2O [periplasm] + Nitrite [periplasm]. Nitrate reductase (Menaquinol-8) (periplasm) (EC 1.7.99.4), encoded by WP_013165981.1 and WP_013165982.1 and WP_013165983.1.
- NADH + 2 Nitric oxide + 2 O2 -> H+ + NAD+ + 2 Nitrate in the cytosol. Nitric oxide dioxygenase (EC 1.14.12.17), encoded by WP_013166005.1.
- 2 H+ + Nitrate + 2 Reduced ferredoxin -> H2O + Nitrite + 2 Oxidized ferredoxin in the cytosol. Ferredoxin-nitrate reductase (EC 1.7.7.2), encoded by WP_013165244.1.
- 8 H+ + Nitrite + 6 Reduced ferredoxin -> 2 H2O + Ammonium + 6 Oxidized ferredoxin in the cytosol. Ferredoxin-Nitrite Reductase (EC 1.7.7.1), encoded by WP_013165242.1.
- NADPH + 2 Nitric oxide + 2 O2 -> H+ + NADP+ + 2 Nitrate in the cytosol. Nitric oxide dioxygenase (EC 1.14.12.17), encoded by WP_013166005.1.
- 2 H+ + H2O + (-)-Ureidoglycolate -> CO2 + Glyoxylate + 2 Ammonium in the cytosol. Ureidoglycolate hydrolase (EC 3.5.3.19), encoded by WP_013169026.1.